Pathway: Galactose metabolism - Bacteroides xylanisolvens
KEGG pathway bxy00052
Organism: Bacteroides xylanisolvens (Prokaryotes > Bacteria > Bacteroidota > Bacteroides)
Projected from a reference pathway through KEGG orthologs, so not all of it need apply to this organism.
Class: Metabolism > Carbohydrate metabolism

[UDP-Galf biosynthesis, UDP-Glc => UDP-Galf (module M01004, complete in this genome)]
1. UDP-glucose <=> UDP-alpha-D-galactose (R00291, EC 5.1.3.2). Catalysed by UDP-glucose 4-epimerase: BXY_01940.
2. UDP-alpha-D-galactose <=> UDP-alpha-D-galactofuranose (R00505, EC 5.4.99.9). Catalysed by UDP-galactopyranose mutase: BXY_16060.

[Galactose degradation, Leloir pathway, galactose => alpha-D-glucose-1P (module M00632, partly present)]
1. D-Galactose <=> alpha-D-Galactose (R10619, EC 5.1.3.3). Catalysed by aldose 1-epimerase: BXY_28200, BXY_15640, BXY_15750.
2. alpha-D-Galactose => alpha-D-Galactose 1-phosphate. ATP + alpha-D-Galactose <=> ADP + alpha-D-Galactose 1-phosphate (R01092, EC 2.7.1.6). Catalysed by galactokinase: BXY_15730.
3. alpha-D-Galactose 1-phosphate + UDP-glucose <=> UDP-alpha-D-galactose + D-Glucose 1-phosphate. Reaction R00955. No gene is listed for this step.
4. UDP-alpha-D-galactose <=> UDP-glucose. Reaction R00291 (BXY_01940), as in step 1 of module M01004.

[Further reactions]
D-Tagatose 6-phosphate <=> D-Tagatose 1,6-bisphosphate. D-Tagatose 6-phosphate + ATP <=> D-Tagatose 1,6-bisphosphate + ADP (R03236, EC 2.7.1.11). Catalysed by 6-phosphofructokinase 1: BXY_12410; ATP-dependent phosphofructokinase / diphosphate-dependent phosphofructokinase: BXY_26550.
D-Tagatose 6-phosphate <=> D-Tagatose 1,6-bisphosphate. CTP + D-Tagatose 6-phosphate <=> CDP + D-Tagatose 1,6-bisphosphate (R03237, EC 2.7.1.11). Catalysed by 6-phosphofructokinase 1: BXY_12410.
D-Tagatose 6-phosphate <=> D-Tagatose 1,6-bisphosphate. UTP + D-Tagatose 6-phosphate <=> UDP + D-Tagatose 1,6-bisphosphate (R03238, EC 2.7.1.11). Catalysed by 6-phosphofructokinase 1: BXY_12410.
D-Tagatose 6-phosphate <=> D-Tagatose 1,6-bisphosphate. ITP + D-Tagatose 6-phosphate <=> IDP + D-Tagatose 1,6-bisphosphate (R03239, EC 2.7.1.11). Catalysed by 6-phosphofructokinase 1: BXY_12410.
Galactitol => Galactitol 1-phosphate. Galactitol + Protein N(pi)-phospho-L-histidine <=> Galactitol 1-phosphate + Protein histidine (R05570, EC 2.7.1.200). Catalysed by galactitol PTS system EIIC component: BXY_31900.
Lactose => alpha-D-Glucose + D-Galactose. Lactose + H2O <=> alpha-D-Glucose + D-Galactose (R01678, EC 3.2.1.23). Catalysed by beta-galactosidase: BXY_03840, BXY_04110, BXY_37750, BXY_26210, BXY_33330, BXY_46360, BXY_10630, BXY_48310, BXY_19760.
alpha-D-Glucose <=> alpha-D-Glucose 6-phosphate. ATP + alpha-D-Glucose <=> ADP + alpha-D-Glucose 6-phosphate (R01786, EC 2.7.1.1, 2.7.1.2). Catalysed by hexokinase: BXY_18040; glucokinase: BXY_17300, BXY_37610, BXY_26120, BXY_11840.
Galactan => D-Galactose. Galactan + H2O <=> D-Galactose + Galactan (R01105, EC 3.2.1.23). Catalysed by beta-galactosidase: BXY_03840, BXY_04110, BXY_37750, BXY_26210, BXY_33330, BXY_46360, BXY_10630, BXY_48310, BXY_19760; beta-galactosidase: BXY_29660, BXY_32200.
alpha-D-Galactosyl-(1->3)-1D-myo-inositol <=> D-Galactose + myo-Inositol. alpha-D-Galactosyl-(1->3)-1D-myo-inositol + H2O <=> myo-Inositol + D-Galactose (R01194, EC 3.2.1.22). Catalysed by alpha-galactosidase: BXY_20040, BXY_26070, BXY_26080, BXY_27370, BXY_19030, BXY_19750.
Raffinose => Sucrose. Raffinose + H2O <=> D-Galactose + Sucrose (R01103, EC 3.2.1.22). Catalysed by alpha-galactosidase: BXY_20040, BXY_26070, BXY_26080, BXY_27370, BXY_19030, BXY_19750.
Sucrose => D-Glucose + D-Fructose. Sucrose + H2O <=> D-Fructose + D-Glucose (R00801, EC 3.2.1.20). Catalysed by alpha-glucosidase: BXY_18030, BXY_19700, BXY_22020.
Melibiose => D-Galactose + D-Glucose. Melibiose + H2O <=> D-Galactose + D-Glucose (R01101, EC 3.2.1.22). Catalysed by alpha-galactosidase: BXY_20040, BXY_26070, BXY_26080, BXY_27370, BXY_19030, BXY_19750.
Stachyose => D-Galactose + Raffinose. Stachyose + H2O <=> Raffinose + D-Galactose (R03634, EC 3.2.1.22). Catalysed by alpha-galactosidase: BXY_20040, BXY_26070, BXY_26080, BXY_27370, BXY_19030, BXY_19750.
D-Gal alpha 1->6D-Gal alpha 1->6D-Glucose => Melibiose + D-Galactose. D-Gal alpha 1->6D-Gal alpha 1->6D-Glucose + H2O <=> D-Galactose + Melibiose (R05549, EC 3.2.1.22). Catalysed by alpha-galactosidase: BXY_20040, BXY_26070, BXY_26080, BXY_27370, BXY_19030, BXY_19750.
D-Glucose 1-phosphate <=> alpha-D-Glucose 6-phosphate (R00959, EC 5.4.2.2). Catalysed by phosphoglucomutase: BXY_45690.
3-beta-D-Galactosyl-sn-glycerol <=> Glycerol + D-Galactose. 3-beta-D-Galactosyl-sn-glycerol + H2O <=> D-Galactose + Glycerol (R01104, EC 3.2.1.22). Catalysed by alpha-galactosidase: BXY_20040, BXY_26070, BXY_26080, BXY_27370, BXY_19030, BXY_19750.
Epimelibiose <=> D-Mannose + D-Galactose. Epimelibiose + H2O <=> D-Mannose + D-Galactose (R01329, EC 3.2.1.22). Catalysed by alpha-galactosidase: BXY_20040, BXY_26070, BXY_26080, BXY_27370, BXY_19030, BXY_19750.
Melibiitol <=> D-Sorbitol + D-Galactose. Melibiitol + H2O <=> D-Sorbitol + D-Galactose (R02926, EC 3.2.1.22). Catalysed by alpha-galactosidase: BXY_20040, BXY_26070, BXY_26080, BXY_27370, BXY_19030, BXY_19750.

[Compounds on the reference map, across all species]
UDP-glucose; D-Glucose; UDP-alpha-D-galactose; D-Fructose 6-phosphate; Sucrose; D-Fructose; D-Glucose 1-phosphate; Glycerone phosphate; Glycerol; D-Glyceraldehyde 3-phosphate; D-Galactose; myo-Inositol; D-Mannose; Lactose; alpha-D-Glucose; alpha-D-Galactose 1-phosphate; Raffinose; D-Glyceraldehyde; alpha-D-Glucose 6-phosphate; D-Sorbitol; D-Tagatose; D-Galactonate; alpha-D-Galactose; D-Tagatose 6-phosphate; D-Galactose 6-phosphate; N-Acetyl-D-galactosamine; 2-Dehydro-3-deoxy-D-galactonate; alpha-D-Galactosyl-(1->3)-1D-myo-inositol; 2-Dehydro-3-deoxy-6-phospho-D-galactonate; Stachyose; Galactitol; D-Galactosamine; D-Galactono-1,5-lactone; D-Galactono-1,4-lactone; UDP-alpha-D-galactofuranose; D-Tagatose 1,6-bisphosphate; Lactose 6'-phosphate; Melibiitol; Epimelibiose; 3-beta-D-Galactosyl-sn-glycerol; Melibiose; D-Gal alpha 1->6D-Gal alpha 1->6D-Glucose; Galactan; Galactitol 1-phosphate; N-Acetyl-D-galactosamine 6-phosphate; D-Galactosamine 6-phosphate

[Modules complete in this genome]
UDP-Galf biosynthesis, UDP-Glc => UDP-Galf (M01004)

[Related pathways]
Glycolysis / Gluconeogenesis; Pentose phosphate pathway; Pentose and glucuronate interconversions; Fructose and mannose metabolism; Amino sugar and nucleotide sugar metabolism
